Peptidoglycan biosynthesis in Pyrobaculum islandicum DSM 4184
Subsystem of KBase model GCF_000015205.1, a genome-scale metabolic model of Pyrobaculum islandicum DSM 4184. It holds 5 reactions and 2 genes.
The model file names no subsystems; reactions are grouped by the subsystem or pathway that their identifiers have in BiGG, VMH, KEGG or MetaCyc, so a group may be only a fragment of its pathway.

reaction | equation | compartment | EC | gene rule | PMID
rxn03407_c0: Undecaprenyl-diphospho-N-acetylmuramoyl-(N-acetylglucosamine)-L-alanyl-gamma-D-glutamyl-L-lysyl-D-alanyl-D-alanine:ammonia ligase (ADP-forming) | ATP + NH3 + Undecaprenyl-diphospho-N-acetylmuramoyl-(N-acetylglucosamine)-L-alanyl-gamma-D-glutamyl-L-lysyl-D-alanyl-D-alanine => ADP + Phosphate + H+ + Undecaprenyl-diphospho-N-acetylmuramoyl-(N-acetylglucosamine)-L-alanyl-D-isoglutaminyl-L-lysyl-D-alanyl-D-alanine | cytosol | 6.3.5.- | PISL_RS00750 | -
rxn03901_c0: Undecaprenyl-diphosphate phosphohydrolase | H2O + Bactoprenyl diphosphate => Phosphate + 2 H+ + Undecaprenylphosphate | cytosol | 3.6.1.27 | PISL_RS00640 | -
rxn03904_c0: UDP-N-acetylmuramoyl-L-alanyl-gamma-D-glutamyl-meso-2,6-diaminopimeloyl-D-alanyl-D-alanine:undecaprenyl-phosphate phospho-N-acetylmuramoyl-pentapeptide-transferase | Undecaprenylphosphate + UDP-N-acetylmuramoyl-L-alanyl-D-glutamyl-6-carboxy-L-lysyl-D-alanyl- D-alanine => UMP + Undecaprenyl-diphospho-N-acetylmuramoyl-L-alanyl-D-glutamyl-meso-2-6-diaminopimeloyl-D-alanyl-D-alanine | cytosol | 2.7.8.13 | - | -
rxn03408_c0: UDP-N-acetyl-D-glucosamine:undecaprenyl-diphospho-N-acetylmuramoyl-L-alanyl-gamma-D-glutamyl-meso-2,6-diaminopimeloyl-D-alanyl-D-alanine 4-beta-N-acetylglucosaminlytransferase | UDP-N-acetylglucosamine + Undecaprenyl-diphospho-N-acetylmuramoyl-L-alanyl-D-glutamyl-meso-2-6-diaminopimeloyl-D-alanyl-D-alanine => UDP + Undecaprenyl-diphospho-N-acetylmuramoyl--N-acetylglucosamine-L-ala-D-glu-meso-2-6-diaminopimeloyl-D-ala-D-ala | cytosol | 2.4.1.227 | - | -
rxn03409_c0: Undecaprenyl-diphospho-N-acetylmuramoyl-(N-acetylglucosamine)- | ATP + NH3 + Undecaprenyl-diphospho-N-acetylmuramoyl--N-acetylglucosamine-L-ala-D-glu-meso-2-6-diaminopimeloyl-D-ala-D-ala => ADP + Phosphate + H+ + Undecaprenyl-diphospho-N-acetylmuramoyl-(N-acetylglucosamine)-L-alanyl-D-glutaminyl-meso-2,6-diaminopimeloyl-D-alanyl-D-alanine | cytosol | 6.3.1.2 | PISL_RS00750 | -